D-Amino acid metabolism - Exaiptasia diaphana (Aiptasia)
KEGG pathway epa00470
Organism: Exaiptasia diaphana (Aiptasia) (Eukaryotes > Animals > other Eumetazoa > Cnidarians)
Derived from the reference map by orthology, which does not show that the pathway is active here.
Only part of this genome's gene assignments is listed here.
Class: Metabolism > Metabolism of other amino acids

[Reactions]
* cis-4-Hydroxy-D-proline => 1-Pyrroline-4-hydroxy-2-carboxylate. cis-4-Hydroxy-D-proline + Oxygen <=> 1-Pyrroline-4-hydroxy-2-carboxylate + Hydrogen peroxide (R04221, EC 1.4.3.3). Catalysed by D-amino-acid oxidase: 110233699, 110248305, 110248306, 110248307.
* D-Ornithine => 5-Amino-2-oxopentanoic acid. D-Ornithine + H2O + Oxygen <=> 5-Amino-2-oxopentanoic acid + Ammonia + Hydrogen peroxide (R02457, EC 1.4.3.3). Catalysed by D-amino-acid oxidase: 110233699, 110248305, 110248306, 110248307.
* D-Arginine => 5-Guanidino-2-oxopentanoate. D-Arginine + H2O + Oxygen <=> 5-Guanidino-2-oxopentanoate + Ammonia + Hydrogen peroxide (R02923, EC 1.4.3.3). Catalysed by D-amino-acid oxidase: 110233699, 110248305, 110248306, 110248307.
* D-Aspartate => Oxaloacetate. D-Aspartate + H2O + Oxygen <=> Oxaloacetate + Ammonia + Hydrogen peroxide (R00359, EC 1.4.3.1). Catalysed by D-aspartate oxidase: 110233610.
* D-Glutamate => 5-Oxo-D-proline. D-Glutamate <=> 5-Oxo-D-proline + H2O (R01583, EC 4.2.1.48). Catalysed by D-glutamate cyclase: 110237437, 110242750.
* L-Serine <=> D-Serine (R00589, EC 5.1.1.18). Catalysed by serine racemase: 110246349, 110247581, 110247651.
* D-Serine <=> Pyruvate. D-Serine <=> Pyruvate + Ammonia (R00221, EC 4.3.1.18). Catalysed by D-serine ammonia-lyase: 110234072.
* D-Cysteine => Pyruvate. D-Cysteine + H2O <=> Hydrogen sulfide + Ammonia + Pyruvate (R01874, EC 4.4.1.15). Catalysed by D-cysteine desulfhydrase: 110232777, 110252047, 110252929.
* D-Proline => 1-Pyrroline-2-carboxylate. D-Proline + Oxygen <=> 1-Pyrroline-2-carboxylate + Hydrogen peroxide (R02894, EC 1.4.3.3). Catalysed by D-amino-acid oxidase: 110233699, 110248305, 110248306, 110248307.
